EMBL GEMs Tessaracoccus flavescens SST 39T: Xylan Metabolism
Organism: Tessaracoccus flavescens SST 39T
6 reactions and 2 genes.
The model file names no subsystems; reactions are grouped by the subsystem or pathway that their identifiers have in BiGG, VMH, KEGG or MetaCyc, so a group may be only a fragment of its pathway.

1. Alpha-glucuronidase, de-branching xylan
   H2O + Xylan (4 backbone units, 1 glcur side chain) <-> D-Glucuronate + Xylotetraose  (cytosol)

2. Exo-xylosidase
   3 H2O + Xylotetraose <-> 4 D-Xylose  (cytosol)
   Genes: WP_077348230.1

3. Exo-xylosidase
   2 H2O + Xylotriose <-> 3 D-Xylose  (cytosol)
   Genes: WP_077348230.1

4. Exo-xylosidase
   H2O + Xylobiose <-> 2 D-Xylose  (cytosol)
   Genes: WP_077348230.1

5. Xylanase (endo-acting) (extracellular)
   H2O + Xylan (12 backbone units, 3 glcur side chain) -> Xylan (4 backbone units, 1 glcur side chain) + Xylan (8 backbone units, 2 glcur side chain)  (extracellular space)
   Genes: WP_077351825.1

6. Xylanase (endo-acting) (extracellular)
   H2O + Xylan (8 backbone units, 2 glcur side chain) -> 2 Xylan (4 backbone units, 1 glcur side chain)  (extracellular space)
   Genes: WP_077351825.1